Organism: Salvia bowleyana
Source: MapMan bin assignment (PLAZA 5.0)

Genes assigned to this bin (2):
- SalBow4G0784
- SalBow5G2300

MapMan bin: Lipid metabolism > phytosterol biosynthesis > phytosterol esterification > phospholipid:sterol acyltransferase
Identifier: 5.5.4.1
Parent bin: Lipid metabolism > phytosterol biosynthesis > phytosterol esterification
